Organism: Ganoderma sinense ZZ0214-1. Proteins placed by automatic annotation (unreviewed entries).

Other members. Genes: GSI_09085 (A0A2G8S5M3)

Pathway: selenocysteinyl-tRNA(Sec) biosynthesis (aminoacyl-trna biosynthesis) in Ganoderma sinense ZZ0214-1.
